Hexose metabolism in Ancylobacter pratisalsi

Class: Carbohydrate metabolism. Proteins placed by automatic annotation (unreviewed entries).

Member: aldose 1-epimerase (EC 5.1.3.3). Genes: G3A50_11615 (A0A6P1YU98)
  alpha-D-glucose = beta-D-glucose [RHEA:10264]
